Translation factors in Melioribacter roseus P3M-2

Genome GCF_000279145.1 (Other_Bacteria); 12 of 21 orthologous groups present.

- TufA, Translation elongation factor EF-Tu, a GTPase (COG0050): MROS_RS01140 (WP_014854899.1, 401 aa)
- Pth, Peptidyl-tRNA hydrolase (COG0193; EC 3.1.1.29): MROS_RS09635 (WP_014856532.1, 192 aa)
  an N-acyl-L-alpha-aminoacyl-tRNA + H2O = an N-acyl-L-amino acid + a tRNA + H(+)
- PrfA, Protein chain release factor RF1 (COG0216): MROS_RS05255 (WP_014855693.1, 360 aa)
- Efp, Translation elongation factor P (EF-P)/translation initiation factor 5A (eIF-5A) (COG0231): MROS_RS11795 (WP_014856951.1, 188 aa)
- Tsf, Translation elongation factor EF-Ts (COG0264): MROS_RS08685 (WP_014856355.1, 289 aa)
- InfC, Translation initiation factor IF-3 (COG0290): MROS_RS00355 (WP_014854751.1, 169 aa)
- InfA, Translation initiation factor IF-1 (COG0361): MROS_RS01015 (WP_014854875.1, 72 aa)
- FusA, Translation elongation factor EF-G, a GTPase (COG0480): MROS_RS01145 (WP_014854900.1, 699 aa), MROS_RS14035 (WP_264358288.1, 621 aa), MROS_RS16160 (WP_014857390.1, 90 aa)
- InfB, Translation initiation factor IF-2, a GTPase (COG0532): MROS_RS08845 (WP_014856386.1, 894 aa)
- GCD2, Translation initiation factor 2B subunit, eIF-2B alpha/beta/delta family (COG1184): MROS_RS15400 (WP_014857431.1, 253 aa)
- PrfB, Protein chain release factor PrfB (COG1186): MROS_RS10160 (WP_226991003.1, 345 aa)
- eRF1, Peptide chain release factor 1 (eRF1) (COG1503): MROS_RS00620 (WP_014854800.1, 405 aa)
Not found in this genome: SUI1 (COG0023), SUI2 (COG1093), GCD7 (COG1601), TIF6 (COG1976), EFB1 (COG2092), SelB (COG3276), PrfC (COG4108), TEF1 (COG5256), GCD11 (COG5257)
